Glycosaminoglycan biosynthesis - keratan sulfate - Antechinus flavipes (yellow-footed antechinus)
KEGG pathway afz00533
Organism: Antechinus flavipes (yellow-footed antechinus) (Eukaryotes > Animals > Mammals > other Metatheria)
Genes are placed on KEGG's reference pathway by orthology. The organism may not use every step.
Class: Metabolism > Glycan biosynthesis and metabolism

Genes:
  FUT8 (127549635): alpha-(1,6)-fucosyltransferase [K00717; EC 2.4.1.68]
  B3GNT2 (127548122): N-acetyllactosaminide beta-1,3-N-acetylglucosaminyltransferase 2 [K00741; EC 2.4.1.149]
  ST3GAL1 (127544472): CMP-N-acetylneuraminate-beta-galactosamide- alpha-2,3-sialyltransferase 1 [K00780; EC 2.4.3.2, 2.4.3.4]
  ST3GAL3 (127563442): CMP-N-acetylneuraminate-beta-1,4-galactoside alpha-2,3-sialyltransferase isoform X1 [K00781; EC 2.4.3.6]
  CHST1 (127540120): carbohydrate sulfotransferase 1 [K01022; EC 2.8.2.21]
  ST3GAL2 (127547663): CMP-N-acetylneuraminate-beta-galactosamide- alpha-2,3-sialyltransferase 2 [K03368; EC 2.4.3.2, 2.4.3.4]
  CHST2 (127552982): carbohydrate sulfotransferase 2 [K04745; EC 2.8.2.-]
  127546403: carbohydrate sulfotransferase 4-like [K04746; EC 2.8.2.-]
  127547699: carbohydrate sulfotransferase 4-like [K04746; EC 2.8.2.-]
  127547701: carbohydrate sulfotransferase 4-like [K04746; EC 2.8.2.-]
  B4GALT1 (127561996): beta-1,4-galactosyltransferase 1 [K07966; EC 2.4.1.22, 2.4.1.90, 2.4.1.38, 2.4.1.-]
  B4GALT2 (127563438): beta-1,4-galactosyltransferase 2 isoform X1 [K07967; EC 2.4.1.22, 2.4.1.90, 2.4.1.38, 2.4.1.-]
  127558204: beta-1,4-galactosyltransferase 3-like [K07968; EC 2.4.1.90, 2.4.1.38, 2.4.1.-]
  B4GALT3 (127562483): beta-1,4-galactosyltransferase 3 [K07968; EC 2.4.1.90, 2.4.1.38, 2.4.1.-]
  B4GALT4 (127554104): beta-1,4-galactosyltransferase 4 [K07969; EC 2.4.1.90, 2.4.1.275, 2.4.1.-]
  127555952: UDP-GlcNAc:betaGal beta-1,3-N-acetylglucosaminyltransferase 7-like isoform X1 [K09664; EC 2.4.1.-]
  B3GNT7 (127561191): UDP-GlcNAc:betaGal beta-1,3-N-acetylglucosaminyltransferase 7 [K09664; EC 2.4.1.-]
  127547697: carbohydrate sulfotransferase 6-like [K09671; EC 2.8.2.-]
